# Ribosome - Skermanella cutis
KEGG pathway skt03010
Organism: Skermanella cutis (Prokaryotes > Bacteria > Alphaproteobacteria > Skermanella)
Derived from the reference map by orthology, which does not show that the pathway is active here.
Class: Genetic Information Processing > Translation

## Genes
IGS68_00495: 16S ribosomal RNA [K01977]
IGS68_02700: 16S ribosomal RNA [K01977]
IGS68_04630: 16S ribosomal RNA [K01977]
IGS68_05760: 16S ribosomal RNA [K01977]
IGS68_10680: 16S ribosomal RNA [K01977]
IGS68_18100: 16S ribosomal RNA [K01977]
IGS68_32075: 16S ribosomal RNA [K01977]
IGS68_00510: 23S ribosomal RNA [K01980]
IGS68_02715: 23S ribosomal RNA [K01980]
IGS68_04645: 23S ribosomal RNA [K01980]
IGS68_05765: 23S ribosomal RNA [K01980]
IGS68_10695: 23S ribosomal RNA [K01980]
IGS68_18095: 23S ribosomal RNA [K01980]
IGS68_32080: 23S ribosomal RNA [K01980]
rrf (IGS68_00515): 5S ribosomal RNA [K01985]
rrf (IGS68_02720): 5S ribosomal RNA [K01985]
rrf (IGS68_04650): 5S ribosomal RNA [K01985]
rrf (IGS68_05770): 5S ribosomal RNA [K01985]
rrf (IGS68_10700): 5S ribosomal RNA [K01985]
rrf (IGS68_18090): 5S ribosomal RNA [K01985]
rrf (IGS68_32085): 5S ribosomal RNA [K01985]
rpsA (IGS68_05815): 30S ribosomal protein S1 [K02945]
rpsB (IGS68_13285): 30S ribosomal protein S2 [K02967]
rpsC (IGS68_20075): 30S ribosomal protein S3 [K02982]
rpsD (IGS68_11860): 30S ribosomal protein S4 [K02986]
rpsE (IGS68_20020): 30S ribosomal protein S5 [K02988]
rpsF (IGS68_18505): 30S ribosomal protein S6 [K02990]
rpsG (IGS68_20125): 30S ribosomal protein S7 [K02992]
rpsH (IGS68_20035): 30S ribosomal protein S8 [K02994]
rpsI (IGS68_23710): 30S ribosomal protein S9 [K02996]
rpsJ (IGS68_20110): 30S ribosomal protein S10 [K02946]
rpsK (IGS68_19990): 30S ribosomal protein S11 [K02948]
rpsL (IGS68_20130): 30S ribosomal protein S12 [K02950]
rpsM (IGS68_19995): 30S ribosomal protein S13 [K02952]
rpsN (IGS68_20040): 30S ribosomal protein S14 [K02954]
rpsO (IGS68_26040): 30S ribosomal protein S15 [K02956]
rpsP (IGS68_07315): 30S ribosomal protein S16 [K02959]
rpsQ (IGS68_20060): 30S ribosomal protein S17 [K02961]
IGS68_18510: 30S ribosomal protein S18 [K02963]
rpsS (IGS68_20085): 30S ribosomal protein S19 [K02965]
rpsT (IGS68_27770): 30S ribosomal protein S20 [K02968]
IGS68_20420: 30S ribosomal protein S21 [K02970]
rplA (IGS68_07620): 50S ribosomal protein L1 [K02863]
rplB (IGS68_20090): 50S ribosomal protein L2 [K02886]
rplC (IGS68_20105): 50S ribosomal protein L3 [K02906]
rplD (IGS68_20100): 50S ribosomal protein L4 [K02926]
rplE (IGS68_20045): 50S ribosomal protein L5 [K02931]
rplF (IGS68_20030): 50S ribosomal protein L6 [K02933]
rplI (IGS68_18520): 50S ribosomal protein L9 [K02939]
rplJ (IGS68_07625): 50S ribosomal protein L10 [K02864]
rplK (IGS68_07615): 50S ribosomal protein L11 [K02867]
rplL (IGS68_07630): 50S ribosomal protein L7/L12 [K02935]
rplM (IGS68_23705): 50S ribosomal protein L13 [K02871]
rplN (IGS68_20055): 50S ribosomal protein L14 [K02874]
IGS68_20010: 50S ribosomal protein L15 [K02876]
rplP (IGS68_20070): 50S ribosomal protein L16 [K02878]
rplQ (IGS68_19980): 50S ribosomal protein L17 [K02879]
rplR (IGS68_20025): 50S ribosomal protein L18 [K02881]
rplS (IGS68_07330): 50S ribosomal protein L19 [K02884]
rplT (IGS68_23335): 50S ribosomal protein L20 [K02887]
rplU (IGS68_21370): 50S ribosomal protein L21 [K02888]
rplV (IGS68_20080): 50S ribosomal protein L22 [K02890]
IGS68_20095: 50S ribosomal protein L23 [K02892]
rplX (IGS68_20050): 50S ribosomal protein L24 [K02895]
IGS68_04275: 50S ribosomal protein L25/general stress protein Ctc [K02897]
rpmA (IGS68_21375): 50S ribosomal protein L27 [K02899]
rpmB (IGS68_06340): 50S ribosomal protein L28 [K02902]
rpmC (IGS68_20065): 50S ribosomal protein L29 [K02904]
rpmD (IGS68_20015): 50S ribosomal protein L30 [K02907]
rpmE (IGS68_07100): 50S ribosomal protein L31 [K02909]
rpmF (IGS68_22395): 50S ribosomal protein L32 [K02911]
rpmG (IGS68_19285): 50S ribosomal protein L33 [K02913]
rpmH (IGS68_22005): 50S ribosomal protein L34 [K02914]
rpmI (IGS68_23340): 50S ribosomal protein L35 [K02916]
ykgO (IGS68_21660): type B 50S ribosomal protein L36 [K02919]
